Osbpl10
Organism: Rattus norvegicus (translated from human by orthology)
Identifier: F1LWM8

Regulation collected from pathway and interaction resources:
1. Myc (Myc proto-oncogene protein) inhibits Osbpl10 [SPIKE; PMID 17093053]
2. Foxp3 regulates transcription of Osbpl10 [HTRIdb; PMID 20554955]
3. Binding partners, no direction known: Osbpl9 [HINT, IntAct; PMID 19615732, 22906437]